A KEGG organism pathway
Organism: Parasphingopyxis sp. CP4 (Prokaryotes > Bacteria > Alphaproteobacteria > Parasphingopyxis)
The steps and any description are KEGG's general ones. This genome's genes are matched to them by orthology.
Only part of this genome's gene assignments is listed here.

## Interactions and regulation (reference wiring, genes placed by orthology)
Key: -> activation, -| inhibition, => induced expression, =| repressed expression, --- binding, -+- dissociation, ..> indirect effect, -/- lost interaction, ... state change.
HFP51_05215 [iscS]/HFP51_05220 [iscS] -> sseA
moaD --- HFP51_05850 [moeB]
moaD -> HFP51_06810 [MOCS2B]
HFP51_05215 [iscS]/HFP51_05220 [iscS] -> HFP51_05850 [moeB]

## Genes
mnmA (HFP51_08055): tRNA 2-thiouridine(34) synthase MnmA [K00566; EC 2.8.1.13]
sseA (HFP51_00765): 3-mercaptopyruvate sulfurtransferase [K01011; EC 2.8.1.1, 2.8.1.2]
HFP51_06810: molybdenum cofactor biosynthesis protein MoaE [K03635; EC 2.8.1.12]
moaD (HFP51_06815): sulfur-carrier protein [K03636]
moaC (HFP51_05440): cyclic pyranopterin monophosphate synthase MoaC [K03637; EC 4.6.1.17]
moaB (HFP51_05305): molybdenum cofactor biosynthesis protein B [K03638; EC 2.7.7.75]
moaA (HFP51_04840): GTP 3',8-cyclase MoaA [K03639; EC 4.1.99.22]
HFP51_05215: cysteine desulfurase [K04487; EC 2.8.1.7]
HFP51_05220: aminotransferase class V-fold PLP-dependent enzyme [K04487; EC 2.8.1.7]
HFP51_05850: HesA/MoeB/ThiF family protein [K21029; EC 2.7.7.80]

Name of this pathway: Sulfur relay system - Parasphingopyxis sp. CP4
KEGG pathway parp04122
Class: Genetic Information Processing > Folding, sorting and degradation

Ubiquitin and ubiquitin-like proteins (Ubls) are signalling messengers that control many cellular functions, such as cell proliferation, apoptosis, and DNA repair. It is suggested that Ub-protein modification evolved from prokaryotic sulfurtransfer systems. Molybdenum cofactor (Moco) and thiamin are sulfur-containing cofactors whose biosynthesis includes a key sulfur transfer step that uses unique sulfur carrier proteins, MoaD and ThiS. Ubiquitin, MoaD, and ThiS are all structurally related proteins whose C-termini are activated through adenylation by homologous E1-like enzymes. s2T biosynthesis may share similar chemistry with Moco and thiamin synthesis. In Saccharomyces cerevisiae, Urm1 and Uba4 function as part of a ubl protein conjugation system, though they have sequence homology to bacterial sulfur-transfer enzymes and the ability to function in sulfur transfer.
